Organism: Sporosarcina newyorkensis. Proteins placed by automatic annotation (unreviewed entries).

Sub-pathway: heme O from protoheme
Step 1 of 1: heme o synthase (EC 2.5.1.141). Genes: ctaB (SAMN04244570_2523, A0A1T4YFJ4), ctaB (SAMN04244570_2933, A0A1T4YKJ8)
  heme b + (2E,6E)-farnesyl diphosphate + H2O = Fe(II)-heme o + diphosphate [RHEA:28070]

Pathway: heme O biosynthesis (porphyrin-containing compound metabolism) in Sporosarcina newyorkensis.
